Organism: Simkaniaceae bacterium, genome GCA_018399055.1 (Chlamydiota); 2 of 11 orthologous groups of one pathway present.

- Gld, Glucose 1-dehydrogenase (COG2303; EC 1.1.5.9): KFB95_04915 (QVL56540.1, 509 aa)
- GntK, Gluconate kinase (COG3265; EC 2.7.1.12): KFB95_06370 (QVL54940.1, 159 aa)
Not found in this genome: Gdh (COG1063), Gnl (COG3386), GntF (COG1070), Gad (COG4948), CutA (COG1529), CutB (COG1319), CutC (COG2080), GckA (COG2379), GarK (COG1929)

Pathway or system: Non-phosphorylated Entner-Doudoroff pathway.
